Pathway: Oxidative phosphorylation - Comamonas sediminis
KEGG pathway csen00190
Organism: Comamonas sediminis (Prokaryotes > Bacteria > Betaproteobacteria > Comamonas)
Derived from the reference map by orthology, which does not show that the pathway is active here.
Class: Metabolism > Energy metabolism

Reactions
- Ubiquinone + NADH + H+ => Ubiquinol + NAD+. Ubiquinone + NADH + H+ + 4 H+ <=> Ubiquinol + NAD+ + 4 H+ (R11945, EC 7.1.1.2). Catalysed by NADH-quinone oxidoreductase subunit B: ACQYWY_08255.

Other genes on the map
- ACQYWY_08260: NADH-quinone oxidoreductase subunit
- ACQYWY_08250: NADH-quinone oxidoreductase subunit

Modules complete in this genome
- Cytochrome bd ubiquinol oxidase (M00153)
- NADH:quinone oxidoreductase, prokaryotes (M00144)
- Succinate dehydrogenase, prokaryotes (M00149)
- Cytochrome bc1 complex respiratory unit (M00151)
- Cytochrome c oxidase, prokaryotes (M00155)
- Cytochrome o ubiquinol oxidase (M00417)
- F-type ATPase, prokaryotes and chloroplasts (M00157)
